Organism: Paraburkholderia lacunae. Proteins placed by automatic annotation (unreviewed entries).

Member: 3-hydroxyisobutyrate dehydrogenase (EC 1.1.1.31). Genes: mmsB (DLM46_07995, A0A370ND18)
  3-hydroxy-2-methylpropanoate + NAD(+) = 2-methyl-3-oxopropanoate + NADH + H(+) [RHEA:17681]

Pathway: L-valine degradation (amino-acid degradation) in Paraburkholderia lacunae.
